Gluconeogenesis in Photobacterium aphoticum

Class: Carbohydrate biosynthesis. Proteins placed by automatic annotation (unreviewed entries).

Member: glucose-6-phosphate isomerase (EC 5.3.1.9). Genes: pgi (ABT58_15965, A0A0J1GJ58)
  alpha-D-glucose 6-phosphate = beta-D-fructose 6-phosphate [RHEA:11816]
Member: triose-phosphate isomerase (EC 5.3.1.1). Genes: tpiA (ABT58_16350, A0A0J1JDE7)
  D-glyceraldehyde 3-phosphate = dihydroxyacetone phosphate [RHEA:18585]
Member: phosphoenolpyruvate carboxykinase (ATP) (EC 4.1.1.49). Genes: pckA (ABT58_07970, A0A0J1GNJ1)
  oxaloacetate + ATP = phosphoenolpyruvate + ADP + CO2 [RHEA:18617]
